MapMan bin: Amino acid metabolism > aspartate group amino acid biosynthesis > aspartate-derived amino acids > methionine > salvage pathway > methylthioribose kinase (MTK)
Species: Chenopodium quinoa
Database: MapMan bin assignment (MapMan store resource 546)
Identifier: 4.2.2.6.4.2
Parent bin: Amino acid metabolism > aspartate group amino acid biosynthesis > aspartate-derived amino acids > methionine > salvage pathway

Genes assigned to this bin (4):
aur62001369-ra, aur62010319-ra, aur62025585-ra, aur62039068-ra
